Cell cycle organisation > cell cycle control > regulation > MuvB/DREAM regulatory complexes > E2F-DP dimer > component DPa/b
Musa acuminata, MapMan bin assignment (PLAZA 5.0)

Identifier: 13.1.2.1.4.2
Parent bin: Cell cycle organisation > cell cycle control > regulation > MuvB/DREAM regulatory complexes > E2F-DP dimer

Genes assigned to this bin (3):
- Ma05_g12270
- Ma04_g21220
- Ma03_g16730
